Protein biosynthesis > organelle machinery > mitochondrial ribosome > large ribosomal subunit proteome > component mtRPL1
Brassica rapa, MapMan bin assignment (PLAZA 5.0)

Identifier: 17.7.1.1.1
Parent bin: Protein biosynthesis > organelle machinery > mitochondrial ribosome > large ribosomal subunit proteome

Genes assigned to this bin (1):
- BraA05t19322Z
